One subsystem of Path2Models BMID000000142791, a genome-scale metabolic model of Natrinema sp. (strain J7-2): 2 reactions and 1 gene.
The model assigns no subsystems; reactions are grouped by the KEGG pathway of their KEGG reaction, so a group may be only a fragment of its pathway. Arrows are two-way because the pipeline did not curate directions.

- 2 Farnesyl diphosphate <-> diphosphate(3-) + presqualene diphosphate in the intracellular. farnesyl-diphosphate:farnesyl-diphosphate farnesyltransferase (EC 2.5.1.-, 2.5.1.103, 2.5.1.21, 2.5.1.96), encoded by NJ7G_3653.
- H(+) + presqualene diphosphate + NADPH <-> diphosphate(3-) + squalene + NADP(+) in the intracellular. presqualene-diphosphate diphosphate-lyase (reducing, squalene-forming) (EC 1.3.1.-, 1.3.1.96, 2.5.1.21), encoded by NJ7G_3653.

Subsystem: Steroid biosynthesis